EMBL GEMs Mycobacterium obuense DSM 44075: Glycolysis / Gluconeogenesis
Organism: Mycobacterium obuense DSM 44075
24 reactions and 38 genes.
The model file names no subsystems; reactions are grouped by the subsystem or pathway that their identifiers have in BiGG, VMH, KEGG or MetaCyc, so a group may be only a fragment of its pathway.

- Ethanol + NADP+ <=> Acetaldehyde + H+ + NADPH in the cytosol. Alcohol dehydrogenase (ethanol, NADP) (EC 1.1.1.1, 1.1.1.184, 1.1.1.2), encoded by WP_048423678.1 or WP_048424390.1 or WP_048424685.1.
- D-Glycerate 2-phosphate <=> H2O + Phosphoenolpyruvate in the cytosol. Enolase (EC 4.2.1.11), encoded by WP_046363104.1.
- ADP + H+ + Phosphoenolpyruvate => ATP + Pyruvate in the cytosol. Pyruvate kinase (EC 2.7.1.40), encoded by WP_048424270.1.
- L-Lactate + NAD+ <=> H+ + NADH + Pyruvate in the cytosol. L-lactate dehydrogenase (EC 1.1.1.27), encoded by WP_046361117.1.
- CoA + NAD+ + Pyruvate => Acetyl-CoA + CO2 + NADH in the cytosol. Pyruvate dehydrogenase (EC 2.3.1.12), encoded by WP_048423395.1 and WP_048424047.1 and WP_048424067.1.
- ATP + H2O + Pyruvate => AMP + 2 H+ + Phosphoenolpyruvate + Phosphate in the cytosol. Phosphoenolpyruvate synthase (EC 2.7.9.2), encoded by WP_048423392.1 or WP_048425142.1.
- NAD+ + Dihydrolipolprotein => H+ + NADH + Lipoylprotein in the cytosol. Glycine-cleavage complex (EC 1.8.1.4), encoded by WP_048421914.1 or (WP_046366354.1 and WP_048422028.1).
- ATP + D-Glucose => ADP + D-Glucose 6-phosphate + H+ in the cytosol. Hexokinase (D-glucose:ATP) (EC 2.7.1.2), encoded by WP_048424727.1.
- D-Glucose 6-phosphate <=> D-Fructose 6-phosphate in the cytosol. Glucose-6-phosphate isomerase (EC 5.3.1.9), encoded by WP_048424002.1.
- D-Fructose 6-phosphate <=> Dihydroxyacetone + Glyceraldehyde 3-phosphate in the cytosol. Fructose 6-phosphate aldolase (EC 4.1.2), no gene assigned.
- D-Fructose 1,6-bisphosphate <=> Dihydroxyacetone phosphate + Glyceraldehyde 3-phosphate in the cytosol. Fructose-bisphosphate aldolase (EC 4.1.2.13), encoded by WP_046364742.1 or WP_048422302.1 or WP_048424279.1.
- Dihydroxyacetone phosphate <=> Glyceraldehyde 3-phosphate in the cytosol. Triose-phosphate isomerase (EC 5.3.1.1), encoded by WP_046361927.1.
- Glyceraldehyde 3-phosphate + NAD+ + Phosphate <=> 3-Phospho-D-glyceroyl phosphate + H+ + NADH in the cytosol. Glyceraldehyde-3-phosphate dehydrogenase (EC 1.2.1.59), encoded by WP_046361925.1.
- 3-Phospho-D-glycerate + ATP <=> 3-Phospho-D-glyceroyl phosphate + ADP in the cytosol. Phosphoglycerate kinase (EC 2.7.2.3), encoded by WP_048422140.1.
- ATP + D-Fructose 6-phosphate => ADP + D-Fructose 1,6-bisphosphate + H+ in the cytosol. Phosphofructokinase (EC 2.7.1.11), encoded by WP_048424890.1 or (WP_046362389.1 and WP_082164394.1).
- D-Fructose 1,6-bisphosphate + H2O => D-Fructose 6-phosphate + Phosphate in the cytosol. Fructose-bisphosphatase (EC 3.1.3.11), encoded by WP_048422942.1.
- GTP + Oxaloacetate => CO2 + GDP + Phosphoenolpyruvate in the cytosol. PEPCK re (EC 4.1.1.32), encoded by WP_048424966.1.
- D-Glycerate 2-phosphate <=> 3-Phospho-D-glycerate in the cytosol. Phosphoglycerate mutase (EC 5.4.2.12), encoded by WP_046364966.1 or WP_048422660.1 or WP_048423362.1 or WP_048424078.1 or WP_048424254.1.
- Glycogen => Branching glycogen in the cytosol. 1,4-alpha-glucan branching enzyme (glycogen -> bglycogen) (EC 2.4.1.18), encoded by WP_048423794.1.
- Branching glycogen + Phosphate => D-Glucose 1-phosphate in the cytosol. Glycogen phosphorylase (EC 2.4.1.1), encoded by WP_082164322.1.
- ATP + D-Glucose 1-phosphate + H+ => ADPglucose + Diphosphate in the cytosol. Glucose-1-phosphate adenylyltransferase (EC 2.7.7.27), encoded by WP_048421967.1.
- ADPglucose => ADP + Glycogen + H+ in the cytosol. Glycogen synthase (ADPGlc) (EC 2.4.1.21), encoded by WP_048421733.1.
- Glycogen + Phosphate => D-Glucose 1-phosphate in the cytosol. Glycogen phosphorylase, encoded by WP_046361407.1 or WP_048423794.1 or WP_082164322.1.
- Branching glycogen => Glycogen in the cytosol. Glycogen debranching enzyme (bglycogen -> glycogen) (EC 2.4.1.18), encoded by WP_048423094.1.